Organism: Leptospira congkakensis. Proteins placed by automatic annotation (unreviewed entries).

Sub-pathway: AMP from ADP
Step 1 of 1: adenylate kinase (EC 2.7.4.3). Genes: adk (EHQ69_10125, A0A4Z1AKL4)
  AMP + ATP = 2 ADP [RHEA:12973]

Sub-pathway: AMP from adenine
Step 1 of 1: adenine phosphoribosyltransferase (EC 2.4.2.7). Genes: apt (EHQ69_02450, A0A4Z1A3K7)
  AMP + diphosphate = 5-phospho-alpha-D-ribose 1-diphosphate + adenine [RHEA:16609]

Pathway: AMP biosynthesis via salvage pathway (purine metabolism) in Leptospira congkakensis.
